Organism: Rubrivirga marina. Proteins placed by automatic annotation (unreviewed entries).

Sub-pathway: S-adenosyl-L-methionine from L-methionine
Step 1 of 1: methionine adenosyltransferase (EC 2.5.1.6). Genes: metK (BSZ37_02980, A0A271IWB2)
  L-methionine + ATP + H2O = S-adenosyl-L-methionine + phosphate + diphosphate [RHEA:21080]

Pathway: S-adenosyl-L-methionine biosynthesis (amino-acid biosynthesis) in Rubrivirga marina.
